One subsystem of Lelliottia_amnigena_S16_bc16_testmultiplegenomes (TheMEMOLab/SalmonMicrobialGenomeAtlas_SMGA), a genome-scale metabolic model of Lelliottia amnigena: 4 reactions and 5 genes.
The model file names no subsystems; reactions are grouped by the subsystem or pathway that their identifiers have in BiGG, VMH, KEGG or MetaCyc, so a group may be only a fragment of its pathway.

reaction | equation | compartment | EC | gene rule | PMID
dTDP 4 amino 4 6 dideoxy D galactose 2 oxoglutarate aminotransferase | 2-Oxoglutarate + DTDP-4-amino-4,6-dideoxy-D-galactose <-> L-Glutamate + DTDP-4-dehydro-6-deoxy-D-glucose | cytosol | 2.6.1.-, 2.6.1.33, 2.6.1.59 | Lelliottia_amnigena_S16_bc16__testmultiplegenomes.RAST.CDS.2576 | -
UDP N acetyl D glucosamine undecaprenyl phosphate N acetyl D glucosamine phosphotransferase | UDP-N-acetyl-D-glucosamine + Undecaprenyl phosphate <-> UMP + Undecaprenyl diphospho N-acetyl-glucosamine | cytosol | 2.7.8.33 | Lelliottia_amnigena_S16_bc16__testmultiplegenomes.RAST.CDS.2569 or Lelliottia_amnigena_S16_bc16__testmultiplegenomes.RAST.CDS.2570 | -
TDPFUCACTRANS RXNc | Acetyl-CoA + DTDP-4-amino-4,6-dideoxy-D-galactose -> H+ + CoA + DTDP-4-acetamido-4,6-dideoxy-D-galactose | cytosol | 2.3.1.-, 2.3.1.210 | Lelliottia_amnigena_S16_bc16__testmultiplegenomes.RAST.CDS.2575 | -
FUC4NACTRANS RXNc | Undecaprenyl-diphospho-N-acetylglucosamine-N-acetylmannosaminuronate + DTDP-4-acetamido-4,6-dideoxy-D-galactose <-> DTDP + Undecaprenyl-diphospho N-acetylglucosamine-N-acetylmannosaminuronate-N-acetamido-4,6-dideoxy-D-galactose | cytosol | 2.4.1.-, 2.4.1.325 | Lelliottia_amnigena_S16_bc16__testmultiplegenomes.RAST.CDS.2578 | -

Subsystem: enterobacterial common antigen biosynthesis